1-deoxy-D-xylulose 5-phosphate biosynthesis in Streptomyces violaceus subsp. violarus

Class: Metabolic intermediate biosynthesis. Proteins placed by automatic annotation (unreviewed entries).

Sub-pathway: 1-deoxy-D-xylulose 5-phosphate from D-glyceraldehyde 3-phosphate and pyruvate
Step 1 of 1: 1-deoxy-D-xylulose-5-phosphate synthase (EC 2.2.1.7). Genes: dxs (FHS41_000999, A0A7W4ZL61), dxs (FHS41_001770, A0A7W5F0A4)
  D-glyceraldehyde 3-phosphate + pyruvate + H(+) = 1-deoxy-D-xylulose 5-phosphate + CO2 [RHEA:12605]
